Carotenoid biosynthesis in Nocardia concava NBRC 100430
Subsystem of 1206741.4 (emmamglass/ProbioticsAndWomensHealth), a genome-scale metabolic model of Nocardia concava NBRC 100430. It holds 12 reactions and 7 genes.
The model file names no subsystems; reactions are grouped by the subsystem or pathway that their identifiers have in BiGG, VMH, KEGG or MetaCyc, so a group may be only a fragment of its pathway.
The model names genes by KEGG entries, such as srn:A4G23_04994. These are probably homologs, not this organism's own genes.

1. rxn07647
   beta-Carotene → beta-Isorenieratene + 4 H+  (cytosol)
   Genes: srn:A4G23_04994

2. rxn07648
   beta-Isorenieratene → 4 H+ + Isorenieratene  (cytosol)
   Genes: srn:A4G23_04994

3. RXN1F-148, EC 5.5.1.-, 5.5.1.19
   delta-Carotene → alpha-Carotene  (cytosol)
   Genes: nsr:NS506_07641 or nsr:NS506_04292

4. Lycopene Beta-Cyclase, EC 5.5.1.19
   Lycopene → gamma-Carotene  (cytosol)
   Genes: nsr:NS506_07641 or plab:C6361_28405 or nsr:NS506_04292

5. rxn07372
   gamma-Carotene → Chlorobactene + 4 H+  (cytosol)
   Genes: srn:A4G23_04994

6. RXN-8038, EC 5.5.1.-, 5.5.1.19
   Neurosporene → beta-Zeacarotene  (cytosol)
   Genes: nsr:NS506_07641 or nsr:NS506_04292

7. Carotenoid Beta-End Group Lyase (Decyclizing), EC 5.5.1.19
   beta-Zeacarotene → 7,8-Dihydro-beta-carotene  (cytosol)
   Genes: nsr:NS506_07641 or nsr:NS506_04292

8. Prephytoene-Diphosphate Synthase, EC 2.5.1.32, 2.5.1.99
   2 Geranylgeranyl diphosphate → PPi + H+ + Prephytoene diphosphate  (cytosol)
   Genes: nsr:NS506_03333

9. Prephytoene-Diphosphate Synthase, EC 2.5.1.32
   Prephytoene diphosphate ⇌ PPi + H+ + 15-cis-Phytoene  (cytosol)
   Genes: nsr:NS506_03333

10. 15-cis-phytoene:plastoquinone oxidoreductase, EC 1.3.5.5
   15-cis-Phytoene + Plastoquinone ⇌ (15Z,9'Z)-di-cis-phytofluene + Plastoquinol  (cytosol)
   Genes: nsr:NS506_00946 or sva:SVA_2656

11. 15,9'-dicis-phytofluene:plastoquinone oxidoreductase, EC 1.3.5.5
   Plastoquinone + (15Z,9'Z)-di-cis-phytofluene ⇌ Plastoquinol + (6E,10Z,12E,14E,16Z,18E,20E,22Z,26E)-2,6,10,14,19,23,27,31-octamethyldotriaconta-2,6,10,12,14,16,18,20,22,26,30-undecaene  (cytosol)
   Genes: nsr:NS506_00946 or sva:SVA_2656

12. PSase, EC 2.5.1.32
   Prephytoene diphosphate ⇌ Phytoene + PPi + H+  (cytosol)
   Genes: nsr:NS506_03333